IL-17 signaling pathway - Balaenoptera acutorostrata scammoni (minke whale)
KEGG pathway bacu04657
Organism: Balaenoptera acutorostrata scammoni (minke whale) (Eukaryotes > Animals > Mammals > Artiodactyla)
Projected from a reference pathway through KEGG orthologs, so not all of it need apply to this organism.
Class: Organismal Systems > Immune system

The interleukin 17 (IL-17) family, a subset of cytokines consisting of IL-17A-F, plays crucial roles in both acute and chronic inflammatory responses. IL-17A, the hallmark cytokine of the newly defined T helper 17 (TH17) cell subset, has important roles in protecting the host against extracellular pathogens, but also promotes inflammatory pathology in autoimmune disease, whereas IL-17F is mainly involved in mucosal host defense mechanisms. IL-17E (IL-25) is an amplifier of Th2 immune responses. IL-17C has biological functions similar to those of IL-17A. The functions of IL-17B and IL-17D remain largely elusive. The IL-17 family signals via their correspondent receptors and activates downstream pathways that include NF-kappaB, MAPKs and C/EBPs to induce the expression of antimicrobial peptides, cytokines and chemokines. The receptor proximal adaptor Act1 (an NF-kappaB activator 1) is considered as the master mediator in IL-17A signaling. It is likely that Act1 is a common signal adaptor also shared by other members mediated signalings in this family.

Interactions and regulation (reference wiring, genes placed by orthology)
Key: -> activation, -| inhibition, => induced expression, =| repressed expression, --- binding, -+- dissociation, ..> indirect effect, -/- lost interaction, ... state change.
IL25 -> the complex of IL17RA + IL17RB
the complex of IL17RA + IL17RB -> TRADD; the complex of TRAF6 + TRAF3IP2
TRADD -> FADD
FADD -> CASP3/CASP8
the complex of TRAF6 + TRAF3IP2 -> NFKB1/RELA; FOS group (FOS, FOSB, JUN, JUND, FOSL1, 103014668 [JUN]) (indirect effect)
FOS group => IL4; IL5; IL13; CCL17; CCL11
NFKB1/RELA => IL4; IL5; IL13; CCL17; CCL11
TRAF3IP2 -> IL17A; IL17RA
IL17A -> the complex of IL17RA + IL17RC
the complex of IL17RA + IL17RC -> MAPK1/MAPK3; GSK3B (indirect effect)
the complex of IL17RA + IL17RC --- TRAF3IP2
TRAF3IP2 -> the complex of TRAF5 + TRAF2
TRAF3IP2 -> TRAF6 (ubiquitination)
TRAF6 -> the complex of MAP3K7 + TAB3 + TAB2
TRAF6 -> MAPK12 group (MAPK12, MAPK13, MAPK14, MAPK8, MAPK9, MAPK10, MAPK1, MAPK3, MAPK6, MAPK4, MAPK7, MAPK15, 102999798 [P38]) (indirect effect)
the complex of MAP3K7 + TAB3 + TAB2 -> the complex of IKBKB + CHUK + IKBKG (phosphorylation)
the complex of IKBKB + CHUK + IKBKG phosphorylates NFKBIA
MAPK12 group -> FOS group
FOS group => 103005635 [CXCL1_2_3]/103006206 [CXCL1_2_3]/103005920 [CXCL1_2_3]; CXCL6; CXCL8; CXCL10; CCL2; CCL20; IL6; TNF; PTGS2; CSF3; CSF2; MUC5AC/MUC5B; S100A7/103021150 [S100A7]/102997413 [S100A7]; S100A8; S100A9; LCN2; MMP1; MMP3; MMP9; MMP13
the complex of TRAF5 + TRAF2 -> ELAVL1
the complex of TRAF5 + TRAF2 -| SRSF1
TRAF3 -| the complex of IL17RA + IL17RC
the complex of TNFAIP3 + ANAPC5 -| TRAF6
the complex of TNFAIP3 + ANAPC5 --- the complex of IL17RA + IL17RC
TBK1 -| TRAF3IP2 (phosphorylation)
NFKB1/RELA => 103005635 [CXCL1_2_3]/103006206 [CXCL1_2_3]/103005920 [CXCL1_2_3]; CXCL6; CXCL8; CXCL10; CCL2; CCL20; IL6; TNF; PTGS2; CSF3; CSF2; MUC5AC/MUC5B; S100A7/103021150 [S100A7]/102997413 [S100A7]; S100A8; S100A9; LCN2; MMP1; MMP3; MMP9; MMP13
NFKB1/RELA -+- NFKBIA
IL17F -> the complex of IL17RA + IL17RC
TRAF4 -| TRAF3IP2
IKBKE -> TRAF3IP2 (phosphorylation)
USP25 -| TRAF6; the complex of TRAF5 + TRAF2
IL17C -> the complex of IL17RA + IL17RE
the complex of IL17RA + IL17RE -> the complex of TRAF6 + TRAF3IP2
the complex of TRAF6 + TRAF3IP2 -> NFKB1/RELA; FOS group (indirect effect)
FOS group => IL1B; IFNG
NFKB1/RELA => IL1B; IFNG
IL17B -> IL17RB
IL17RB -> the complex of TRAF6 + TRAF3IP2
the complex of TRAF6 + TRAF3IP2 -> NFKB1/RELA; FOS group (indirect effect)

Genes
IL25 (103020411): interleukin 25 [K05493]
IL17RA (103019125): interleukin 17 receptor A [K05164]
IL17RB (103003666): interleukin 17 receptor B [K05165]
TRADD (102999164): TNFRSF1A associated via death domain [K03171]
FADD (103014148): Fas associated via death domain [K02373]
CASP3 (103019939): caspase 3 [K02187; EC 3.4.22.56]
CASP8 (103004642): caspase 8 [K04398; EC 3.4.22.61]
TRAF3IP2 (103011789): TRAF3 interacting protein 2 [K21124]
TRAF6 (103018592): TNF receptor associated factor 6 [K03175; EC 2.3.2.27]
NFKB1 (102999230): nuclear factor kappa B subunit 1 [K02580]
RELA (103019614): RELA proto-oncogene, NF-kB subunit [K04735]
FOS (102997242): Fos proto-oncogene, AP-1 transcription factor subunit [K04379]
FOSB (103011108): FosB proto-oncogene, AP-1 transcription factor subunit [K09029]
JUN (103001311): transcription factor AP-1-like [K04448]
103014668: transcription factor AP-1-like [K04448]
JUND (103008424): JunD proto-oncogene, AP-1 transcription factor subunit [K04449]
FOSL1 (103000885): FOS like 1, AP-1 transcription factor subunit [K04502]
IL4 (103010027): interleukin 4 [K05430]
IL5 (103009165): interleukin 5 [K05428]
IL13 (103009740): interleukin 13 [K05435]
CCL17 (103004541): C-C motif chemokine ligand 17 [K21083]
CCL11 (103014886): C-C motif chemokine ligand 11 [K16597]
IL17A (103002359): interleukin 17A [K05489]
IL17F (103001903): interleukin 17F [K05494]
IL17RC (103002435): interleukin 17 receptor C [K05166]
TRAF3 (102997874): TNF receptor associated factor 3 [K03174]
ANAPC5 (103003163): anaphase promoting complex subunit 5 [K03352]
TNFAIP3 (103001161): TNF alpha induced protein 3 [K11859; EC 3.4.19.12]
HSP90AB1 (103011214): heat shock protein 90 alpha family class B member 1 [K04079]
HSP90AA1 (103004882): heat shock protein 90 alpha family class A member 1 [K04079]
HSP90B1 (103013472): heat shock protein 90 beta family member 1 [K09487]
TBK1 (103013353): TANK binding kinase 1 [K05410; EC 2.7.11.10]
TAB2 (102997501): TGF-beta activated kinase 1/MAP3K7 binding protein 2 [K04404]
TAB3 (103003750): TGF-beta activated kinase 1/MAP3K7 binding protein 3 [K12793]
MAP3K7 (103019299): mitogen-activated protein kinase kinase kinase 7 [K04427; EC 2.7.11.25]
IKBKG (103017855): NF-kappa-B essential modulator-like [K07210]
CHUK (103015414): conserved helix-loop-helix ubiquitous kinase [K04467; EC 2.7.11.10]
IKBKB (103015119): inhibitor of nuclear factor kappa B kinase subunit beta [K07209; EC 2.7.11.10]
NFKBIA (103002206): NFKB inhibitor alpha [K04734]
MAPK12 (103009947): mitogen-activated protein kinase 12 [K04441; EC 2.7.11.24]
102999798: mitogen-activated protein kinase 12-like [K04441; EC 2.7.11.24]
MAPK13 (103002378): mitogen-activated protein kinase 13 [K04441; EC 2.7.11.24]
MAPK14 (103008537): mitogen-activated protein kinase 14 [K04441; EC 2.7.11.24]
MAPK8 (102997603): mitogen-activated protein kinase 8 [K04440; EC 2.7.11.24]
MAPK9 (103007019): mitogen-activated protein kinase 9 [K04440; EC 2.7.11.24]
MAPK10 (103008728): mitogen-activated protein kinase 10 [K04440; EC 2.7.11.24]
MAPK1 (102999619): mitogen-activated protein kinase 1 [K04371; EC 2.7.11.24]
MAPK3 (103002590): mitogen-activated protein kinase 3 [K04371; EC 2.7.11.24]
MAPK6 (102999887): mitogen-activated protein kinase 6 [K06855; EC 2.7.11.24]
MAPK4 (103019117): mitogen-activated protein kinase 4 [K06855; EC 2.7.11.24]
MAPK7 (102999884): mitogen-activated protein kinase 7 [K04464; EC 2.7.11.24]
MAPK15 (103005755): mitogen-activated protein kinase 15 [K19603; EC 2.7.11.24]
TRAF4 (103020623): TNF receptor associated factor 4 [K09848]
IKBKE (103013616): inhibitor of nuclear factor kappa B kinase subunit epsilon [K07211; EC 2.7.11.10]
USP25 (103001939): ubiquitin specific peptidase 25 [K11849; EC 3.4.19.12]
TRAF5 (103010499): TNF receptor associated factor 5 [K09849]
TRAF2 (103013880): TNF receptor associated factor 2 [K03173; EC 2.3.2.27]
SRSF1 (103006864): serine and arginine rich splicing factor 1 [K12890]
ELAVL1 (103011114): ELAV like RNA binding protein 1 [K13088]
GSK3B (102998893): glycogen synthase kinase 3 beta [K03083; EC 2.7.11.26]
103005635: growth-regulated protein homolog alpha-like [K05505]
103006206: growth-regulated protein homolog alpha-like [K05505]
103005920: growth-regulated protein homolog alpha-like [K05505]
CXCL6 (103010959): C-X-C motif chemokine ligand 6 [K05506]
CXCL8 (103006782): C-X-C motif chemokine ligand 8 [K10030]
CXCL10 (103000674): C-X-C motif chemokine ligand 10 [K12671]
CCL2 (103014608): C-C motif chemokine ligand 2 [K14624]
CCL20 (103006233): C-C motif chemokine ligand 20 [K14625]
IL6 (103008558): interleukin 6 [K05405]
TNF (103005897): tumor necrosis factor [K03156]
PTGS2 (102999195): prostaglandin-endoperoxide synthase 2 [K11987; EC 1.14.99.1]
CSF3 (103005814): colony stimulating factor 3 [K05423]
CSF2 (103005117): colony stimulating factor 2 [K05427]
MUC5AC (103020461): mucin 5AC, oligomeric mucus/gel-forming [K13908]
MUC5B (103020181): mucin 5B, oligomeric mucus/gel-forming [K13908]
S100A7 (103020884): S100 calcium binding protein A7 [K21126]
103021150: protein S100-A7-like [K21126]
102997413: protein S100-A7-like [K21126]
S100A8 (103014752): S100 calcium binding protein A8 [K21127]
S100A9 (103015302): S100 calcium binding protein A9 [K21128]
LCN2 (103001643): lipocalin 2 [K21129]
MMP1 (103009752): matrix metallopeptidase 1 [K01388; EC 3.4.24.7]
MMP3 (103010042): matrix metallopeptidase 3 [K01394; EC 3.4.24.17]
MMP9 (103016628): matrix metallopeptidase 9 [K01403; EC 3.4.24.35]
MMP13 (103010343): matrix metallopeptidase 13 [K07994; EC 3.4.24.-]
IL17C (102999337): interleukin 17C [K05491]
IL17RE (102998206): interleukin 17 receptor E [K05168]
IL1B (103008438): interleukin 1 beta [K04519]
IFNG (103020304): interferon gamma [K04687]
IL17B (103002242): interleukin 17B [K05490]

Related pathways
MAPK signaling pathway; Cytokine-cytokine receptor interaction; NF-kappa B signaling pathway; Apoptosis; Th17 cell differentiation
